One subsystem of EMBL GEMs Chitinophaga jiangningensis DSM 27406, a genome-scale metabolic model of Chitinophaga jiangningensis DSM 27406: 10 reactions and 7 genes.
The model file names no subsystems; reactions are grouped by the subsystem or pathway that their identifiers have in BiGG, VMH, KEGG or MetaCyc, so a group may be only a fragment of its pathway.

1. Allantoinase, EC 3.5.2.5
   Allantoin + H2O -> Allantoate + H+  (cytosol)
   Genes: WP_073077835.1 or WP_083550114.1

2. GLYCL 2, EC 2.1.2.10
   CO2 + 5,10-Methylenetetrahydrofolate + NADH + Ammonium -> Glycine + NAD+ + 5,6,7,8-Tetrahydrofolate  (cytosol)
   Genes: WP_073082255.1

3. Carboxylic acid dissociation
   CO2 + H2O <-> Carbonic acid  (cytosol)
   Genes: WP_073082645.1 or WP_073082647.1

4. Nitrate reductase (Menaquinol-8) (periplasm), EC 1.7.99.4
   Menaquinol 8 [cytosol] + Nitrate [periplasm] -> Menaquinone 8 [cytosol] + H2O [periplasm] + Nitrite [periplasm]

5. Nitrite Reductase (Ubiquinole-8, periplasm)
   3 Ubiquinol-8 [cytosol] + 2 H+ [periplasm] + Nitrite [periplasm] -> 3 Ubiquinone-8 [cytosol] + 2 H2O [periplasm] + Ammonium [periplasm]

6. Nitrite Reductase (Menaquinole-8, periplasm)
   3 Menaquinol 8 [cytosol] + 2 H+ [periplasm] + Nitrite [periplasm] -> 3 Menaquinone 8 [cytosol] + 2 H2O [periplasm] + Ammonium [periplasm]

7. Nitric oxide dioxygenase, EC 1.14.12.17
   NADH + 2 Nitric oxide + 2 O2 -> H+ + NAD+ + 2 Nitrate  (cytosol)
   Genes: WP_073083753.1

8. Ferredoxin-nitrate reductase, EC 1.7.7.2
   2 H+ + Nitrate + 2 Reduced ferredoxin -> H2O + Nitrite + 2 Oxidized ferredoxin  (cytosol)
   Genes: WP_073087743.1

9. Nitric oxide dioxygenase, EC 1.14.12.17
   NADPH + 2 Nitric oxide + 2 O2 -> H+ + NADP+ + 2 Nitrate  (cytosol)
   Genes: WP_073083753.1

10. Ureidoglycolate hydrolase, EC 3.5.3.19
   2 H+ + H2O + (-)-Ureidoglycolate -> CO2 + Glyoxylate + 2 Ammonium  (cytosol)

Genes: WP_073077835.1, WP_083550114.1, WP_073082255.1, WP_073082645.1, WP_073082647.1, WP_073087743.1, WP_073083753.1

Subsystem: Nitrogen metabolism